GMP biosynthesis in Ophiophagus hannah

Class: Purine metabolism. Proteins placed by automatic annotation (unreviewed entries).

Other members. Genes: GMPS (L345_11244, V8NM20)
